Glutathione metabolism in Apiotrichum porosum

Class: Sulfur metabolism. Proteins placed by automatic annotation (unreviewed entries).

Member: glutathione gamma-glutamate hydrolase (EC 3.4.19.13); gamma-glutamyltransferase (EC 2.3.2.2). Genes: EHS24_000874 (A0A427YBJ9)
  glutathione + H2O = L-cysteinylglycine + L-glutamate [RHEA:28807]
  an N-terminal (5-L-glutamyl)-[peptide] + an alpha-amino acid = 5-L-glutamyl amino acid + an N-terminal L-alpha-aminoacyl-[peptide] [RHEA:23904]
  an S-substituted glutathione + H2O = an S-substituted L-cysteinylglycine + L-glutamate [RHEA:59468]
